Organism: Gallus gallus

Receptors in cell-cell communication lists:
1. ITGA1 (Integrin alpha-1 (Fragment)): listed by ConnectomeDB2025; inferred from the human pair; PMID 10666376
2. ITGA2: listed by ConnectomeDB2025; inferred from the human pair; PMID 10666376
3. ITGB1 (Integrin beta-1): listed by ConnectomeDB2025; inferred from the human pair; PMID 39732719
4. SLC4A11: listed by ConnectomeDB2025; inferred from the human pair; PMID 31691803

Ligand: COL8A1
Protein name: Collagen alpha-1(VIII) chain